Acetoin degradation in Asanoa hainanensis

Class: Ketone degradation. Proteins placed by automatic annotation (unreviewed entries).

Other members. Genes: SAMN05421812_104545 (A0A239LRN8)
